N-acetylneuraminate metabolism in Agromyces cerinus subsp. cerinus

Class: Amino-sugar metabolism. Proteins placed by automatic annotation (unreviewed entries).

Member: N-acylneuraminate cytidylyltransferase (EC 2.7.7.43). Genes: SAMN05443544_2089 (A0A1N6FJ83)
  an N-acylneuraminate + CTP = a CMP-N-acyl-beta-neuraminate + diphosphate [RHEA:11344]
